Organism: Calamus simplicifolius
Source: MapMan bin assignment (PLAZA 5.0)

Genes assigned to this bin (7):
CALSI_Maker00000551, CALSI_Maker00027625, CALSI_Maker00022659, CALSI_Maker00034382, CALSI_Maker00017896, CALSI_Maker00004134, CALSI_Maker00035464

MapMan bin: Nucleotide metabolism > pyrimidines > catabolism > alanine aminotransferase (PYD4)
Identifier: 6.2.4.6
Parent bin: Nucleotide metabolism > pyrimidines > catabolism
